# Ovarian steroidogenesis - Trachypithecus francoisi (Francois's langur)
KEGG pathway tfn04913
Organism: Trachypithecus francoisi (Francois's langur) (Eukaryotes > Animals > Mammals > Primates)
Derived from the reference map by orthology, which does not show that the pathway is active here.
Class: Organismal Systems > Endocrine system

The ovarian steroids, 17-beta estradiol (E2) and progesterone (P4), are critical for normal uterine function, establishment and maintenance of pregnancy, and mammary gland development. Furthermore, the local effects that are essential for normal ovarian physiology are dependent on the endocrine, paracrine, and autocrine actions of E2, P4, and androgens. In most mammals (including humans and mice), ovarian steroidogenesis occurs according to the two-cell/two-gonadotropin theory. This theory describes how granulosa and theca cells work together to make the ovarian steroids. Theca cells respond to LH signaling by increasing the expression of enzymes necessary for the conversion of cholesterol to androgens, such as androstenedione (A) and testosterone (T). Granulosa cells respond to FSH signaling by increasing the expression of enzymes necessary for the conversion of theca-derived androgens into estrogens (E2 and estrone).

Interactions and regulation (reference wiring, genes placed by orthology):
* CGA activates LHCGR.
* LHCGR activates 117068997 [GNAS]/117069000 [GNAS].
* 117068997 [GNAS]/117069000 [GNAS] activates ADCY1 group (ADCY1, ADCY2, ADCY3, ADCY4, ADCY5, ADCY6, ADCY7, ADCY8, ADCY9) and PLA2G4F group (PLA2G4F, PLA2G4B, PLA2G4E, PLA2G4D, PLA2G4A, PLA2G4C, 117071115 [PLA2G4]).
* ADCY1 group activates 3',5'-Cyclic AMP.
* 3',5'-Cyclic AMP activates PRKACA/PRKACB/PRKACG, PLA2G4F group and ACOT4/117069371 [ACOT1_2_4]/117069375 [ACOT1_2_4].
* PRKACA/PRKACB/PRKACG indirectly induces expression of STAR, 117067514 [CYP17A] and 117074250 [HSD3B]/117074256 [HSD3B].
* INS activates INSR.
* IGF1 activates IGF1R.
* CGA/FSHB activates FSHR.
* FSHR activates 117068997 [GNAS]/117069000 [GNAS].
* PRKACA/PRKACB/PRKACG indirectly induces expression of 117070662 [CYP19A], HSD17B2 group (HSD17B2, 117082052 [AKR1C3], 117082118 [AKR1C3], 117083437 [AKR1C3]) and HSD17B1/HSD17B7.

Genes:
* HSD17B1 (117066953): estradiol 17-beta-dehydrogenase 1 isoform X1 [K00044; EC 1.1.1.62]
* 117074250: 3 beta-hydroxysteroid dehydrogenase/Delta 5-->4-isomerase type 1 [K00070; EC 1.1.1.145, 5.3.3.1]
* 117074256: 3 beta-hydroxysteroid dehydrogenase/Delta 5-->4-isomerase type 1 [K00070; EC 1.1.1.145, 5.3.3.1]
* ALOX5 (117082071): arachidonate 5-lipoxygenase isoform X1 [K00461; EC 1.13.11.34]
* 117070377: cholesterol side-chain cleavage enzyme, mitochondrial isoform X1 [K00498; EC 1.14.15.6]
* 117067514: steroid 17-alpha-hydroxylase/17,20 lyase [K00512; EC 1.14.14.19, 1.14.14.32]
* 117069371: acyl-coenzyme A thioesterase 1 isoform X1 [K01068; EC 3.1.2.2]
* ACOT4 (117069372): peroxisomal succinyl-coenzyme A thioesterase [K01068; EC 3.1.2.2]
* 117069375: LOW QUALITY PROTEIN: acyl-coenzyme A thioesterase 2, mitochondrial-like [K01068; EC 3.1.2.2]
* 117082052: LOW QUALITY PROTEIN: aldo-keto reductase family 1 member C15-like [K04119; EC 1.1.1.51, 1.1.1.188, 1.1.1.213, 1.1.1.357]
* 117082118: aldo-keto reductase family 1 member C15-like isoform X1 [K04119; EC 1.1.1.51, 1.1.1.188, 1.1.1.213, 1.1.1.357]
* 117083437: aldo-keto reductase family 1 member C3 homolog [K04119; EC 1.1.1.51, 1.1.1.188, 1.1.1.213, 1.1.1.357]
* FSHR (117062988): follicle stimulating hormone receptor [K04247]
* LHCGR (117062329): lutropin-choriogonadotropic hormone receptor [K04248]
* PRKACA (117074523): cAMP-dependent protein kinase catalytic subunit alpha isoform X1 [K04345; EC 2.7.11.11]
* PRKACB (117092158): cAMP-dependent protein kinase catalytic subunit beta isoform X1 [K04345; EC 2.7.11.11]
* PRKACG (117098498): cAMP-dependent protein kinase catalytic subunit gamma [K04345; EC 2.7.11.11]
* INS (117081143): insulin [K04526]
* INSR (117076717): insulin receptor isoform X1 [K04527; EC 2.7.10.1]
* 117068997: neuroendocrine secretory protein 55 [K04632]
* 117069000: guanine nucleotide-binding protein G(s) subunit alpha isoform X1 [K04632]
* IGF1R (117070145): insulin-like growth factor 1 receptor isoform X1 [K05087; EC 2.7.10.1]
* FSHB (117080538): follitropin subunit beta [K05250]
* IGF1 (117089531): insulin-like growth factor I isoform X1 [K05459]
* BMP15 (117078278): LOW QUALITY PROTEIN: bone morphogenetic protein 15 [K05498]
* 117070364: cytochrome P450 1A1 isoform X1 [K07408; EC 1.14.14.1]
* 117062450: cytochrome P450 1B1 [K07410; EC 1.14.14.1]
* 117091994: cytochrome P450 2J2 [K07418; EC 1.14.14.1, 1.14.14.73, 1.14.14.74, 1.14.14.75]
* 117070662: aromatase [K07434; EC 1.14.14.14]
* ADCY1 (117073333): adenylate cyclase type 1 isoform X1 [K08041; EC 4.6.1.1]
* ADCY2 (117064735): adenylate cyclase type 2 isoform X1 [K08042; EC 4.6.1.1]
* ADCY3 (117062665): adenylate cyclase type 3 isoform X1 [K08043; EC 4.6.1.1]
* ADCY4 (117069900): adenylate cyclase type 4 isoform X1 [K08044; EC 4.6.1.1]
* ADCY5 (117083400): adenylate cyclase type 5 [K08045; EC 4.6.1.1]
* ADCY6 (117090196): adenylate cyclase type 6 [K08046; EC 4.6.1.1]
* ADCY7 (117087765): adenylate cyclase type 7 isoform X1 [K08047; EC 4.6.1.1]
* ADCY8 (117079299): LOW QUALITY PROTEIN: adenylate cyclase type 8 [K08048; EC 4.6.1.1]
* ADCY9 (117097725): adenylate cyclase type 9 isoform X1 [K08049; EC 4.6.1.1]
* CGA (117097051): glycoprotein hormones alpha chain [K08522]
* PTGS2 (117074573): prostaglandin G/H synthase 2 [K11987; EC 1.14.99.1]
* LDLR (117076836): low-density lipoprotein receptor [K12473]
* HSD17B2 (117088115): estradiol 17-beta-dehydrogenase 2 isoform X1 [K13368; EC 1.1.1.62, 1.1.1.239]
* HSD17B7 (117074787): 3-keto-steroid reductase isoform X1 [K13373; EC 1.1.1.62, 1.1.1.270]
* SCARB1 (117089198): scavenger receptor class B member 1 isoform X1 [K13885]
* PLA2G4F (117070813): cytosolic phospholipase A2 zeta [K16342; EC 3.1.1.4]
* PLA2G4B (117070841): cytosolic phospholipase A2 beta isoform X1 [K16342; EC 3.1.1.4]
* PLA2G4E (117070845): cytosolic phospholipase A2 epsilon [K16342; EC 3.1.1.4]
* 117071115: cytosolic phospholipase A2 zeta-like [K16342; EC 3.1.1.4]
* PLA2G4D (117071121): cytosolic phospholipase A2 delta [K16342; EC 3.1.1.4]
* PLA2G4A (117074917): cytosolic phospholipase A2 isoform X1 [K16342; EC 3.1.1.4]
* PLA2G4C (117091486): cytosolic phospholipase A2 gamma isoform X1 [K16342; EC 3.1.1.4]
* BMP6 (117086696): bone morphogenetic protein 6 [K16620]
* STAR (117094809): steroidogenic acute regulatory protein, mitochondrial [K16931]
